Tyrosine metabolism - Neisseria gonorrhoeae NCCP11945
KEGG pathway ngk00350
Organism: Neisseria gonorrhoeae NCCP11945 (Prokaryotes > Bacteria > Betaproteobacteria > Neisseria)
Genes are placed on KEGG's reference pathway by orthology. The organism may not use every step.
Class: Metabolism > Amino acid metabolism

[Reactions]
  L-Tyrosine <=> 3-(4-Hydroxyphenyl)pyruvate. L-Tyrosine + 2-Oxoglutarate <=> 3-(4-Hydroxyphenyl)pyruvate + L-Glutamate (R00734, EC 2.6.1.1, 2.6.1.57, 2.6.1.9). Catalysed by aspartate aminotransferase: NGK_1713; histidinol-phosphate aminotransferase: NGK_0266; aromatic-amino-acid transaminase: NGK_1554.
  4-Hydroxyphenylacetate => 3,4-Dihydroxyphenylacetate. 4-Hydroxyphenylacetate + Oxygen + NADH + H+ <=> 3,4-Dihydroxyphenylacetate + NAD+ + H2O (R02698, EC 1.14.14.9). Catalysed by flavin reductase (NADH): NGK_0083.
  Succinate semialdehyde => Succinate. Succinate semialdehyde + NAD+ + H2O <=> Succinate + NADH + H+ (R00713, EC 1.2.1.16). Catalysed by succinate-semialdehyde dehydrogenase / glutarate-semialdehyde dehydrogenase: NGK_0720.
  Succinate semialdehyde => Succinate. Succinate semialdehyde + NADP+ + H2O <=> Succinate + NADPH + H+ (R00714, EC 1.2.1.16, 1.2.1.79). Catalysed by succinate-semialdehyde dehydrogenase / glutarate-semialdehyde dehydrogenase: NGK_0720.
  3-Hydroxyphenylacetate => 3,4-Dihydroxyphenylacetate. 3-Hydroxyphenylacetate + Oxygen + NADH + H+ <=> 3,4-Dihydroxyphenylacetate + NAD+ + H2O (R03299, EC 1.14.14.9). Catalysed by flavin reductase (NADH): NGK_0083.
  3,4-Dihydroxyphenylethyleneglycol <=> 3,4-Dihydroxymandelaldehyde. 3,4-Dihydroxyphenylethyleneglycol + NAD+ <=> 3,4-Dihydroxymandelaldehyde + NADH + H+ (R04880, EC 1.1.1.1). Catalysed by S-(hydroxymethyl)glutathione dehydrogenase / alcohol dehydrogenase: NGK_1316, NGK_1317.
